Organism: Haloarcula amylolytica JCM 13557. Proteins placed by automatic annotation (unreviewed entries).

Sub-pathway: protein N(6)-(lipoyl)lysine from octanoyl-[acyl-carrier-protein]
Step 2 of 2: lipoyl synthase (EC 2.8.1.8). Genes: lipA (C442_00095, M0KZB1)
  [[Fe-S] cluster scaffold protein carrying a second [4Fe-4S](2+) cluster] + N(6)-octanoyl-L-lysyl-[protein] + 2 oxidized [2Fe-2S]-[ferredoxin] + 2 S-adenosyl-L-methionine + 4 H(+) = [[Fe-S] cluster scaffold protein] + N(6)-[(R)-dihydrolipoyl]-L-lysyl-[protein] + 4 Fe(3+) + 2 hydrogen sulfide + 2 5'-deoxyadenosine + 2 L-methionine + 2 reduced [2Fe-2S]-[ferredoxin] [RHEA:16585]

Pathway: protein lipoylation via endogenous pathway (protein modification) in Haloarcula amylolytica JCM 13557.
